Pyruvate metabolism in Shewanella japonica KCTC 22435
Subsystem of EMBL GEMs Shewanella japonica KCTC 22435, a genome-scale metabolic model of Shewanella japonica KCTC 22435. It holds 13 reactions and 18 genes.
The model file names no subsystems; reactions are grouped by the subsystem or pathway that their identifiers have in BiGG, VMH, KEGG or MetaCyc, so a group may be only a fragment of its pathway.

1. Acetate kinase, EC 2.7.2.15
   Acetate + ATP ⇌ Acetyl phosphate + ADP  (cytosol)
   Genes: WP_065110606.1 or WP_080915150.1

2. Phosphotransacetylase, EC 2.3.1.8
   Acetyl-CoA + Phosphate ⇌ Acetyl phosphate + CoA  (cytosol)
   Genes: WP_055024717.1

3. Acetyl-CoA synthetase, EC 6.2.1.1
   Acetate + ATP + CoA → Acetyl-CoA + AMP + Diphosphate  (cytosol)
   Genes: WP_055026328.1 or WP_080914680.1

4. Acetaldehyde dehydrogenase (acetylating), EC 1.2.1.10
   Acetaldehyde + CoA + NAD+ ⇌ Acetyl-CoA + H+ + NADH  (cytosol)
   Genes: WP_080915667.1

5. Acetaldehyde dehydrogenase
   Acetyl-CoA + 2 H+ + 2 NADH → CoA + Ethanol + 2 NAD+  (cytosol)
   Genes: WP_080915667.1

6. Alcohol dehydrogenase (ethanol), EC 1.1.1.71
   Ethanol + NAD+ ⇌ Acetaldehyde + H+ + NADH  (cytosol)
   Genes: WP_055025466.1 or WP_055025996.1 or WP_080915029.1 or WP_080915667.1

7. Alcohol dehydrogenase  reverse rxn  acetaldehyde   ethanol, EC 1.1.1.71
   Acetaldehyde + H+ + NADH → Ethanol + NAD+  (cytosol)
   Genes: WP_055025996.1 or WP_080915029.1

8. Aldose reductase (acetol)
   Acetol + H+ + NADPH → (S)-Propane-1,2-diol + NADP+  (cytosol)

9. D-lactate dehydrogenase, EC 1.1.1.28
   D-Lactate + NAD+ ⇌ H+ + NADH + Pyruvate  (cytosol)
   Genes: WP_055022679.1

10. Pyruvate formate lyase, EC 2.3.1.54
   CoA + Pyruvate → Acetyl-CoA + Formate  (cytosol)
   Genes: WP_055024713.1 or (WP_055024713.1 and WP_055024714.1)

11. Pyruvate flavodoxin oxidoreductase, EC 1.2.7.-, 1.2.7.1
   CoA + H+ + Pyruvate + Flavodoxin (oxidized) - obsolete → Acetyl-CoA + CO2 + Flavodoxin (reduced) - obsolete  (cytosol)
   Genes: (WP_055024030.1 and WP_080914910.1) or (WP_055024030.1 and WP_080916411.1)

12. Sodium transport out via ABC system, EC 3.6.3.15, 3.6.3.7
   ATP [cytosol] + H2O [cytosol] + Sodium [cytosol] → ADP [cytosol] + H+ [cytosol] + Phosphate [cytosol] + Sodium [extracellular space]
   Genes: WP_080917242.1 and WP_080917243.1

13. Oxaloacetate decarboxylase, EC 4.1.1.3
   H+ + Oxaloacetate → CO2 + Pyruvate  (cytosol)
   Genes: WP_080915662.1